L-homocysteine biosynthesis in Legionella drozanskii LLAP-1

Class: Amino-acid biosynthesis. Proteins placed by automatic annotation (unreviewed entries).

Sub-pathway: L-homocysteine from S-adenosyl-L-homocysteine
Step 1 of 1: adenosylhomocysteinase (EC 3.13.2.1). Genes: sahH (Ldro_2379, A0A0W0SRM9)
  S-adenosyl-L-homocysteine + H2O = L-homocysteine + adenosine [RHEA:21708]
